One subsystem of phaeogem Fistulifera solaris, a genome-scale metabolic model of Fistulifera solaris: 16 reactions and 124 genes.

1. enolase
   2-phospho-D-glycerate <=> phosphoenolpyruvate + H2O  (cytosol)
   Genes: (FisN_1Hu001 and FisN_14Lu182) or (FisN_17Hh295 and FisN_17Lh295)

2. pyruvate kinase
   H+ + phosphoenolpyruvate + ADP => pyruvate + ATP  (cytosol)
   Genes: (FisN_13Hh050 and FisN_13Lh050) or (FisN_14Hh001 and FisN_14Lh001 and FisN_8Lh397 and FisN_8Hh397) or (FisN_14Hh069 and FisN_14Lh069) or (FisN_17Hh080 and FisN_17Lh080)

3. D-lactate dehydrogenase
   (R)-lactate + NAD+ <=> pyruvate + NADH + H+  (cytosol)
   Genes: (FisN_7Hh026 and FisN_7Hu022) or (FisN_4Lh326) or (FisN_4Hh326)

4. acetaldehyde dehydrogenase / alcohol dehydrogenase
   ethanol + NAD+ <=> acetaldehyde + NADH + H+  (cytosol)
   Genes: (FisN_3Hh142 and FisN_3Lh142) or (FisN_4Lh529 and FisN_4Hh529) or (FisN_20Lh225 and FisN_20Hh225) or (FisN_17Lh242 and FisN_17Hh242) or (FisN_28Hh015) or (FisN_9Lh078 and FisN_9Hh078) or (FisN_2Lh213 and FisN_2Hh213) or (FisN_21Lh044) or (FisN_21Hh044)

5. acetaldehyde:NAD+ oxidoreductase (CoA-acetylating)
   acetaldehyde + CoA + NAD+ <=> acetyl-CoA + NADH + H+  (cytosol)
   Genes: FisN_21Lh044 and FisN_21Hh044

6. phosphate acetyltransferase
   phosphate + acetyl-CoA <=> acetyl phosphate + CoA  (cytosol)
   Genes: FisN_19Hh247 and FisN_1Hh633 and FisN_1Lh633 and FisN_19Lh247

7. fructokinase
   β-D-fructofuranose + ATP => H+ + β-D-fructofuranose 6-phosphate + ADP  (cytosol)
   Genes: (FisN_3Hh515 and FisN_3Lh515) or (FisN_1Lh278 and FisN_1Hh278)

8. glucose-6-phosphate isomerase
   α-D-glucose 6-phosphate <=> β-D-fructofuranose 6-phosphate  (cytosol)
   Genes: (FisN_7Lh312 and FisN_7Hh312) or (FisN_1Lh246 and FisN_1Hh246) or (FisN_12Hu384 and FisN_UnNu049) or (FisN_1Lh456 and FisN_1Hh456)

9. glyceraldehyde 3-phosphate dehydrogenase
   D-glyceraldehyde 3-phosphate + phosphate + NAD+ <=> H+ + 3-phospho-D-glyceroyl phosphate + NADH  (cytosol)
   Genes: (FisN_8Lh128 and FisN_8Hh128) or (FisN_1Hh517 and FisN_1Lh517) or (FisN_7Hh354 and FisN_7Lh354) or (FisN_8Lu366) or (FisN_19Lh035 and FisN_19Hh035) or (FisN_29Lh013 and FisN_29Hh013) or (FisN_16Lh266 and FisN_16Hh266)

10. phosphoglycerate kinase
   3-phospho-D-glycerate + ATP <=> 3-phospho-D-glyceroyl phosphate + ADP  (cytosol)
   Genes: (FisN_15Hh283 and FisN_15Lh283) or (FisN_16Hh011 and FisN_16Lh011) or (FisN_1Hh175 and FisN_1Lh175) or (FisN_1Hh688 and FisN_1Lh688) or (FisN_9Lu251) or (FisN_15Hh283 and FisN_7Hh394 and FisN_7Lh394 and FisN_15Lh283) or (FisN_7Hh394 and FisN_7Lh394)

11. glucokinase
   D-glucopyranose + ATP => D-glucopyranose 6-phosphate + ADP + H+  (cytosol)
   Genes: (FisN_32Lh071 and FisN_32Hh071) or (FisN_3Hh515 and FisN_3Lh515) or (FisN_17Lh032 and FisN_17Hh032)

12. glucose-6-phosphate 1-dehydrogenase
   D-glucopyranose 6-phosphate + NADP+ => 6-phospho D-glucono-1,5-lactone + NADPH + H+  (cytosol)
   Genes: (FisN_13Hh107 and FisN_6Hh208 and FisN_13Lh107 and FisN_6Lh208) or (FisN_1Hh719 and FisN_1Lh719) or (FisN_12Hh339 and FisN_12Lh339) or (FisN_26Lu131)

13. 6-phosphogluconolactonase
   6-phospho D-glucono-1,5-lactone + H2O => H+ + D-gluconate 6-phosphate  (cytosol)
   Genes: (FisN_26Lu131) or (FisN_18Hh061 and FisN_18Lh061) or (FisN_13Hh107 and FisN_6Hh208 and FisN_13Lh107 and FisN_6Lh208) or (FisN_2Lu547) or (FisN_26Hu176)

14. phosphogluconate dehydrogenase [NAD(P)+-dependent, decarboxylating]
   D-gluconate 6-phosphate + NAD(P)+ => D-ribulose 5-phosphate + CO2 + NAD(P)H  (cytosol)
   Genes: (FisN_14Hh230 and FisN_14Lh230) or (FisN_1Lh469 and FisN_1Hh469) or (FisN_16Hh144) or (FisN_11Lh032 and FisN_11Hh032)

15. ribulose-phosphate 3-epimerase
   D-ribulose 5-phosphate <=> D-xylulose 5-phosphate  (cytosol)
   Genes: (FisN_3Lh224 and FisN_3Hh224) or (FisN_6Lh133 and FisN_6Hh133)

16. 2,3-bisphosphoglycerate-dependent phosphoglycerate mutase
   2-phospho-D-glycerate <=> 3-phospho-D-glycerate  (cytosol)
   Genes: (FisN_18Lu161) or (FisN_13Lh290 and FisN_13Hh291 and FisN_13Lh291 and FisN_13Hh290) or (FisN_5Hh469 and FisN_5Lh469) or (FisN_16Hh137 and FisN_16Lh137) or (FisN_17Hh279 and FisN_17Lh279) or (FisN_18Hh157 and FisN_18Lh157) or (FisN_1Lh314 and FisN_1Hh314) or (FisN_27Hh126 and FisN_27Lh126) or (FisN_24Hh106 and FisN_24Lh106) or (FisN_23Hh059 and FisN_23Lh059) or (FisN_3Hu266) or (FisN_2Lh533)

Subsystem: heterolactic fermentation